Exchange and demand reactions in Varibaculum timonense Marseille P3369
Subsystem of EMBL GEMs Varibaculum timonense Marseille P3369, a genome-scale metabolic model of Varibaculum timonense Marseille P3369. It holds 132 reactions.

Boundary reactions, extracellular space, both ways: D-Glucose; H2O; H+; 2 Hydroxymethyl phenol; 2-Phosphoglycolate; L-Leucine; 3'-AMP; 3'-cmp; 3'-GMP; 3 Hydroxyphenylacetic acid; 3'-UMP; L-Alanine; Chloride; L-alanine-D-glutamate-meso-2,6-diaminoheptanedioate-D-alanine; 5-Methylthio-D-ribose; 6-Phospho-D-gluconate; L-Arabinose; Acetaldehyde; N-Acetyl-D-glucosamine; N-Acetylneuraminate; Phosphate; Riboflavin; Ammonium; Adenine; 2-Oxoglutarate; L-Malate; D-Alanyl-D-alanine; L-Asparagine; D-Alanine; L-Glutamine; Glycine; L-Threonine; L-Arginine; Cys-Gly; Maltose; Maltotriose; N-Acetyl-D-glucosamine(anhydrous)N-Acetylmuramic acid; Fe3+; Arbutin; L-Lysine; Ornithine; L-Aspartate; Potassium; L-Proline; Cellobiose; Methanol; Alpha Methyl D glucoside; Beta Methylglucoside; Benzoate; Calcium; 1,5-Diaminopentane; Chorismate; Citrate; Magnesium; Mn2+; Co2+; Zinc; Succinate; CO2; Coenzyme A; Cu2+; O2; L-Glutamate; 2-Dehydro-3-deoxy-D-gluconate; Deoxyribose; D-Serine; Fe2+; Folate; D-Fructose; Fumarate; Glycerophosphoglycerol; D-Galactose; Galactitol; D-Glucosamine 6-phosphate; Reduced glutathione; D-Gluconate; D-Glyceraldehyde; Glycerol; Guanine; Hydrogen sulfide; L-Histidine; Hydroquinone; Hypoxanthine; Taurine; L-Idonate; L-Isoleucine; Lactose; L-Lactate; D-Mannose; Two linked disacharide pentapeptide murein units (uncrosslinked, middle of chain); Two disacharide linked murein units, pentapeptide crosslinked tetrapeptide (A2pm->D-ala) (middle of chain); Two disacharide linked murein units, pentapeptide corsslinked tripeptide (A2pm->A2pm) (middle of chain); Three linked disacharide pentapeptide murein units (uncrosslinked, middle of chain); Three disacharide linked murein units (pentapeptide crosslinked tetrapeptide (A2pm->D-ala) tetrapeptide corsslinked tetrapeptide (A2pm->D-ala)) (middle of chain); Two disacharide linked murein units, tetrapeptide corsslinked tetrapeptide (A2pm->D-ala) (middle of chain); Three disacharide linked murein units (tetrapeptide crosslinked tetrapeptide (A2pm->D-ala) & tetrapeptide corsslinked tetrapeptide (A2pm->D-ala)) (middle of chain); Two linked disacharide pentapeptide and tetrapeptide murein units (uncrosslinked, middle of chain); Two linked disacharide tetrapeptide murein units (uncrosslinked, middle of chain); Two linked disacharide tetrapeptide and tripeptide murein units (uncrosslinked, middle of chain); Two linked disacharide pentapeptide and tripeptide murein units (uncrosslinked, middle of chain); Melibiose; Molybdate; Undecaprenyl-diphospho-N-acetylmuramoyl-(N-acetylglucosamine)-L-ala-D-glu-meso-2,6-diaminopimeloyl-D-ala-D-ala; Undecaprenyl diphosphate; Nitrite; Nitrate; Phthiocerol dimycocerosate A (Mtb); (R)-Pantothenate; L-Prolinylglycine; Putrescine; Pullulan (n=1200 repeat units, alpha-1,4 and alph-1,6 bounds); Pyruvate; Sulfate; L-Tryptophan; L-Valine; Spermidine; Urea; D-Ribose; Salicin; Sulfur; Sucrose; L-tartrate; Thymine; Trehalose; Undecaprenyl phosphate; Uracil; Xanthosine; D-Xylose; L-Xylulose.

Boundary reactions, cytosol, leaves the system: 4-Hydroxy-benzyl alcohol; 5'-deoxyribose; Molybdate.